Protein biosynthesis > organelle machinery > plastidial ribosome > large ribosomal subunit proteome > component psRPL34
Pisum sativum, MapMan bin assignment (PLAZA 5.0)

Identifier: 17.7.2.1.29
Parent bin: Protein biosynthesis > organelle machinery > plastidial ribosome > large ribosomal subunit proteome

Genes assigned to this bin (1):
- Psat1g199440
